Thioredoxin Pathway (SMP0356128)

Organism: Paenibacillus lactis 154
Category: Metabolite Pathway / Metabolic
Propagated by homology from SMP0002094

Description:
Thioredoxins are a class of proteins that are used in redox reactions, and are found in all living organisms. In humans, they respond to reactive oxygen species, while in plants they are important for growth, photosynthesis, flowering and seed formation. In E. coli, thioredoxins catalyze a number of redox reactions, and are important in stress response, as well as other functions. In this pathway, oxidized thioredoxin is reduced by thioredoxin reductase, in order to form reduced thioredoxin. This reaction also uses NADPH as a cofactor. Reduced thioredoxin then, as part of a redox reaction, acts as the oxidizing agent and converts an oxidized electron acceptor into a reduced electron acceptor. This then produces oxidized thioredoxin, which can be further reduced and reused in other redox reactions.

Reactions among these elements:
1. reduced thioredoxin + oxidized electron acceptor => oxidized thioredoxin  + reduced electron acceptor
2. oxidized thioredoxin  + NADPH + Hydrogen Ion => reduced thioredoxin + NADP; catalyst: thioredoxin reductase

Proteins:
Thioredoxin reductase

Genes in the diagram:
PaelaDRAFT_5830

Compounds and other labels in the diagram:
Hydrogen Ion; NADP; NADPH; oxidized electron acceptor; oxidized thioredoxin ; reduced electron acceptor; reduced thioredoxin